Organism: Micromonas commoda
Source: MapMan bin assignment (PLAZA 5.0)

Genes assigned to this bin (2):
- MCO09G116
- MCO09G720

MapMan bin: Protein homeostasis > autophagy > phagophore expansion > membrane shuttling > ATG9-2-18 membrane-recruiting complex > component ATG18
Identifier: 19.3.3.5.1.3
Parent bin: Protein homeostasis > autophagy > phagophore expansion > membrane shuttling > ATG9-2-18 membrane-recruiting complex
